Organism: Chenopodium quinoa
Source: MapMan bin assignment (MapMan store resource 546)

Genes assigned to this bin (2):
- aur62013761-ra
- aur62023393-ra

MapMan bin: Protein modification > glycosylation > N-linked glycosylation > dolichol-phosphate-linked oligosaccharide precursor assembly > alpha-1,6 mannosyltransferase (ALG12)
Identifier: 18.1.1.4.6
Parent bin: Protein modification > glycosylation > N-linked glycosylation > dolichol-phosphate-linked oligosaccharide precursor assembly
